Organism: Cyanidioschyzon merolae strain 10D. Proteins placed by automatic annotation (unreviewed entries).

Sub-pathway: 5-aminolevulinate from L-glutamyl-tRNA(Glu)
Step 1 of 2: glutamyl-tRNA reductase (EC 1.2.1.70). Genes: CYME_CMJ054C (M1URF1)
  (S)-4-amino-5-oxopentanoate + tRNA(Glu) + NADP(+) = L-glutamyl-tRNA(Glu) + NADPH + H(+) [RHEA:12344]
Step 2 of 2: glutamate-1-semialdehyde 2,1-aminomutase (EC 5.4.3.8). Genes: CYME_CMP285C (M1UVC1)
  (S)-4-amino-5-oxopentanoate = 5-aminolevulinate [RHEA:14265]

Sub-pathway: coproporphyrinogen-III from 5-aminolevulinate
Step 1 of 4: porphobilinogen synthase (EC 4.2.1.24). Genes: CYME_CMD104C (A0A125YG55)
  2 5-aminolevulinate = porphobilinogen + 2 H2O + H(+) [RHEA:24064]
Step 3 of 4: uroporphyrinogen-III synthase (EC 4.2.1.75). Genes: CYME_CML040C (M1V8I7)
  hydroxymethylbilane = uroporphyrinogen III + H2O [RHEA:18965]
Step 4 of 4: uroporphyrinogen decarboxylase (EC 4.1.1.37). Genes: CYME_CMP083C (M1V9T7), CYME_CME194C (M1VB11)
  uroporphyrinogen III + 4 H(+) = coproporphyrinogen III + 4 CO2 [RHEA:19865]

Sub-pathway: protoporphyrin-IX from protoporphyrinogen-IX
Step 1 of 1: protoporphyrinogen oxidase (EC 1.3.3.4). Genes: CYME_CMB025C (M1VEE0)
  protoporphyrinogen IX + 3 O2 = protoporphyrin IX + 3 H2O2 [RHEA:25576]

Not placed at a step:
Other members. Genes: CYME_CMO136C (M1V5Z0), CYME_CME132C (M1V705)

Pathway: protoporphyrin-IX biosynthesis (porphyrin-containing compound metabolism) in Cyanidioschyzon merolae strain 10D.
